Carbohydrate metabolism > sucrose metabolism > biosynthesis
Chara braunii, MapMan bin assignment (PLAZA 5.0)

Identifier: 3.1.2
Parent bin: Carbohydrate metabolism > sucrose metabolism
Child terms with annotated genes: Carbohydrate metabolism > sucrose metabolism > biosynthesis > cytosolic triose-phosphate isomerase (5); Carbohydrate metabolism > sucrose metabolism > biosynthesis > cytosolic fructose-bisphosphate aldolase (12); Carbohydrate metabolism > sucrose metabolism > biosynthesis > cytosolic phosphoglucose isomerase (2); Carbohydrate metabolism > sucrose metabolism > biosynthesis > cytosolic phosphoglucomutase (1); Carbohydrate metabolism > sucrose metabolism > biosynthesis > cytosolic UDP-glucose pyrophosphorylase (1); Carbohydrate metabolism > sucrose metabolism > biosynthesis > sucrose-phosphate synthase (1); Carbohydrate metabolism > sucrose metabolism > biosynthesis > sucrose-phosphate phosphatase (1)

Carbohydrate metabolism > sucrose metabolism > biosynthesis > cytosolic triose-phosphate isomerase (5):
CBR_g16853, CBR_g19841, CBR_g26272, CBR_g35000, CBR_g56630

Carbohydrate metabolism > sucrose metabolism > biosynthesis > cytosolic fructose-bisphosphate aldolase (12):
CBR_g4162, CBR_g36331, CBR_g31769, CBR_g31776, CBR_g51787, CBR_g32043, CBR_g32656, CBR_g32626, CBR_g32630, CBR_g32048, CBR_g32047, CBR_g32632

Carbohydrate metabolism > sucrose metabolism > biosynthesis > cytosolic phosphoglucose isomerase (2):
CBR_g3932, CBR_g52178

Carbohydrate metabolism > sucrose metabolism > biosynthesis > cytosolic phosphoglucomutase (1):
CBR_g50380

Carbohydrate metabolism > sucrose metabolism > biosynthesis > cytosolic UDP-glucose pyrophosphorylase (1):
CBR_g4484

Carbohydrate metabolism > sucrose metabolism > biosynthesis > sucrose-phosphate synthase (1):
CBR_g48279

Carbohydrate metabolism > sucrose metabolism > biosynthesis > sucrose-phosphate phosphatase (1):
CBR_g51920
